EMBL GEMs Actinomyces provencensis SN12: Valine, leucine, and isoleucine metabolism
Organism: Actinomyces provencensis SN12
15 reactions and 11 genes.
The model file names no subsystems; reactions are grouped by the subsystem or pathway that their identifiers have in BiGG, VMH, KEGG or MetaCyc, so a group may be only a fragment of its pathway.

1. Acetolactate synthase (ACLS), EC 2.2.1.6
   H+ + 2 Pyruvate → (S)-2-Acetolactate + CO2  (cytosol)
   Genes: WP_075890453.1 and WP_078062303.1

2. Ketol-acid reductoisomerase (2,3-dihydroxy-3-methylbutanoate) (KARA1), EC 1.1.1.86
   (R)-2,3-Dihydroxy-3-methylbutanoate + NADP+ ⇌ (S)-2-Acetolactate + H+ + NADPH  (cytosol)
   Genes: WP_075890451.1

3. Dihydroxy-acid dehydratase (2,3-dihydroxy-3-methylbutanoate) (DHAD1), EC 4.2.1.9
   (R)-2,3-Dihydroxy-3-methylbutanoate → 3-Methyl-2-oxobutanoate + H2O  (cytosol)
   Genes: WP_075890375.1

4. 2-isopropylmalate synthase (IPPS), EC 2.3.3.13
   3-Methyl-2-oxobutanoate + Acetyl-CoA + H2O → 3-Carboxy-3-hydroxy-4-methylpentanoate + CoA + H+  (cytosol)
   Genes: WP_075890167.1 or WP_075890369.1

5. 2-isopropylmalate hydratase (IPPMIb), EC 4.2.1.33
   2-Isopropylmaleate + H2O ⇌ 3-Carboxy-3-hydroxy-4-methylpentanoate  (cytosol)
   Genes: WP_075890318.1 and WP_075890320.1

6. Valine transaminase (VALTA), EC 2.6.1.6
   2-Oxoglutarate + L-Valine ⇌ 3-Methyl-2-oxobutanoate + L-Glutamate  (cytosol)
   Genes: WP_075890395.1

7. Isoleucine transaminase (ILETA), EC 2.6.1.42
   2-Oxoglutarate + L-Isoleucine ⇌ (S)-3-Methyl-2-oxopentanoate + L-Glutamate  (cytosol)
   Genes: WP_075890395.1

8. Leucine transaminase (LEUTA), EC 2.6.1.67
   2-Oxoglutarate + L-Leucine ⇌ 4-Methyl-2-oxopentanoate + L-Glutamate  (cytosol)
   Genes: WP_075890395.1

9. 3-isopropylmalate dehydrogenase (IPMD), EC 1.1.1.85
   3-Carboxy-2-hydroxy-4-methylpentanoate + NAD+ → 3-Carboxy-4-methyl-2-oxopentanoate + H+ + NADH  (cytosol)
   Genes: WP_075890423.1

10. 2-Oxo-4-methyl-3-carboxypentanoate decarboxylation (OMCDC), EC 1.1.1.85
   3-Carboxy-4-methyl-2-oxopentanoate + H+ → 4-Methyl-2-oxopentanoate + CO2  (cytosol)
   Genes: none (spontaneous)

11. 3-isopropylmalate dehydratase (IPPMIa), EC 4.2.1.33
   3-Carboxy-2-hydroxy-4-methylpentanoate ⇌ 2-Isopropylmaleate + H2O  (cytosol)
   Genes: WP_075890318.1 and WP_075890320.1

12. L-threonine deaminase (THRD_L), EC 4.3.1.19
   L-Threonine → 2-Oxobutanoate + Ammonium  (cytosol)
   Genes: WP_078062134.1

13. 2-aceto-2-hydroxybutanoate synthase (ACHBS), EC 2.2.1.6
   2-Oxobutanoate + H+ + Pyruvate → (S)-2-Aceto-2-hydroxybutanoate + CO2  (cytosol)

14. Ketol-acid reductoisomerase (2-Acetolactate) (KARA2), EC 1.1.1.86
   (S)-2-Aceto-2-hydroxybutanoate + H+ + NADPH ⇌ (R)-2,3-Dihydroxy-3-methylpentanoate + NADP+  (cytosol)
   Genes: WP_075890451.1

15. Dihydroxy-acid dehydratase (2,3-dihydroxy-3-methylpentanoate) (DHAD2), EC 4.2.1.9
   (R)-2,3-Dihydroxy-3-methylpentanoate → (S)-3-Methyl-2-oxopentanoate + H2O  (cytosol)
   Genes: WP_075890375.1

Genes: WP_075890453.1, WP_078062303.1, WP_075890375.1, WP_075890395.1, WP_075890423.1, WP_075890318.1, WP_075890320.1, WP_075890167.1, WP_075890369.1, WP_075890451.1, WP_078062134.1